# Phytohormone action > brassinosteroid > perception and signal transduction > receptor complex > signalling protein kinase (BSK)

Organism: Cucumis sativus L.
Source: MapMan bin assignment (PLAZA 5.0)

Genes assigned to this bin (8):
- CsaV3_3G010190
- CsaV3_5G002850
- CsaV3_6G016540
- CsaV3_4G025850
- CsaV3_4G037140
- CsaV3_6G031680
- CsaV3_4G005980
- CsaV3_6G012760

Identifier: 11.3.2.1.4
Parent bin: Phytohormone action > brassinosteroid > perception and signal transduction > receptor complex
